A KEGG organism pathway
Organism: Echinicola strongylocentroti (Prokaryotes > Bacteria > Bacteroidota > Echinicola)
Derived from the reference map by orthology, which does not show that the pathway is active here.

## Reaction sequence 1
1. L-Valine <=> 3-Methyl-2-oxobutanoic acid. L-Valine + 2-Oxoglutarate <=> 3-Methyl-2-oxobutanoic acid + L-Glutamate (R01214, EC 2.6.1.42). Catalysed by branched-chain amino acid aminotransferase: DN752_06615, DN752_14045, DN752_16655.
2. 3-Methyl-2-oxobutanoic acid => 2-Dehydropantoate. 5,10-Methylenetetrahydrofolate + 3-Methyl-2-oxobutanoic acid + H2O <=> Tetrahydrofolate + 2-Dehydropantoate (R01226, EC 2.1.2.11). Catalysed by 3-methyl-2-oxobutanoate hydroxymethyltransferase: panB (DN752_15180).
3. 2-Dehydropantoate <=> (R)-Pantoate. (R)-Pantoate + NADP+ <=> 2-Dehydropantoate + NADPH + H+ (R02472, EC 1.1.1.169). Catalysed by 2-dehydropantoate 2-reductase: DN752_13940.
4. New starting compound: L-Aspartate => beta-Alanine. L-Aspartate <=> beta-Alanine + CO2 (R00489, EC 4.1.1.11). Catalysed by aspartate 1-decarboxylase: DN752_13595; tyrosine decarboxylase / aspartate 1-decarboxylase: DN752_12380.
5. (R)-Pantoate + beta-Alanine => Pantothenate. ATP + (R)-Pantoate + beta-Alanine <=> AMP + Diphosphate + Pantothenate (R02473, EC 6.3.2.1). Catalysed by pantoate--beta-alanine ligase: DN752_13590.

## Reaction sequence 2
1. Pantothenate => D-4'-Phosphopantothenate. ATP + Pantothenate <=> ADP + D-4'-Phosphopantothenate (R03018, EC 2.7.1.33). Catalysed by type III pantothenate kinase: DN752_10500, DN752_12545.
2. D-4'-Phosphopantothenate => (R)-4'-Phosphopantothenoyl-L-cysteine. CTP + D-4'-Phosphopantothenate + L-Cysteine <=> CMP + Diphosphate + (R)-4'-Phosphopantothenoyl-L-cysteine (R04231, EC 6.3.2.5). Catalysed by phosphopantothenoylcysteine decarboxylase / phosphopantothenate---cysteine ligase: coaBC (DN752_15990).
3. (R)-4'-Phosphopantothenoyl-L-cysteine => Pantetheine 4'-phosphate. (R)-4'-Phosphopantothenoyl-L-cysteine <=> Pantetheine 4'-phosphate + CO2 (R03269, EC 4.1.1.36). Catalysed by phosphopantothenoylcysteine decarboxylase / phosphopantothenate---cysteine ligase: coaBC.
4. Pantetheine 4'-phosphate <=> Dephospho-CoA. ATP + Pantetheine 4'-phosphate <=> Diphosphate + Dephospho-CoA (R03035, EC 2.7.7.3). Catalysed by pantetheine-phosphate adenylyltransferase: DN752_16725.
5. Dephospho-CoA => CoA. ATP + Dephospho-CoA <=> ADP + CoA (R00130, EC 2.7.1.24). Catalysed by dephospho-CoA kinase: DN752_14785.

## Further reactions
3-Aminopropanal => beta-Alanine. 3-Aminopropanal + NAD+ + H2O <=> beta-Alanine + NADH + H+ (R00904, EC 1.2.1.3). Catalysed by aldehyde dehydrogenase (NAD+): DN752_13460.
CoA + Apo-[acyl-carrier protein] => Acyl-carrier protein + Adenosine 3',5'-bisphosphate. CoA + Apo-[acyl-carrier protein] <=> Adenosine 3',5'-bisphosphate + Acyl-carrier protein (R01625, EC 2.7.8.-). Catalysed by 4'-phosphopantetheinyl transferase: DN752_17125.
Acyl-carrier protein => Pantetheine 4'-phosphate + Apo-[acyl-carrier protein]. Acyl-carrier protein + H2O <=> Pantetheine 4'-phosphate + Apo-[acyl-carrier protein] (R01623, EC 3.1.4.14). Catalysed by acyl carrier protein phosphodiesterase: DN752_06385.
Pyruvate => (S)-2-Acetolactate. (S)-2-Acetolactate + CO2 <=> 2 Pyruvate (R00226, EC 2.2.1.6). Catalysed by acetolactate synthase I/II/III large subunit: ilvB (DN752_15925); acetolactate synthase I/III small subunit: DN752_15930.
(S)-2-Acetolactate => (R)-2,3-Dihydroxy-3-methylbutanoate. (R)-2,3-Dihydroxy-3-methylbutanoate + NADP+ <=> (S)-2-Acetolactate + NADPH + H+ (R04439, EC 1.1.1.86). Catalysed by ketol-acid reductoisomerase: ilvC (DN752_15935).
(R)-2,3-Dihydroxy-3-methylbutanoate => 3-Methyl-2-oxobutanoic acid. (R)-2,3-Dihydroxy-3-methylbutanoate <=> 3-Methyl-2-oxobutanoic acid + H2O (R04441, EC 4.2.1.9). Catalysed by dihydroxy-acid dehydratase: ilvD (DN752_15920).
Pantetheine => Pantetheine 4'-phosphate. ATP + Pantetheine <=> ADP + Pantetheine 4'-phosphate (R02971, EC 2.7.1.33). Catalysed by type III pantothenate kinase: DN752_10500, DN752_12545.
N-((R)-Pantothenoyl)-L-cysteine => (R)-4'-Phosphopantothenoyl-L-cysteine. ATP + N-((R)-Pantothenoyl)-L-cysteine <=> ADP + (R)-4'-Phosphopantothenoyl-L-cysteine (R04391, EC 2.7.1.33). Catalysed by type III pantothenate kinase: DN752_10500, DN752_12545.

This pathway is Pantothenate and CoA biosynthesis - Echinicola strongylocentroti.
KEGG pathway est00770
Class: Metabolism > Metabolism of cofactors and vitamins

## Modules complete in this genome
Valine/isoleucine biosynthesis, pyruvate => valine / 2-oxobutanoate => isoleucine (M00019)
Pantothenate biosynthesis, valine/L-aspartate => pantothenate (M00119)
Coenzyme A biosynthesis, pantothenate => CoA (M00120)
